Organism: Brassica napus
Source: MapMan bin assignment (PLAZA 5.0)

Genes assigned to this bin (3):
- A10p30930
- C02p02240
- C09p71440

MapMan bin: Clade-specific metabolism > Brassicaceae > glucosinolate biosynthesis > benzenic and indolic core structure > phenylalanine N-monooxygenase
Identifier: 30.1.1.6.1
Parent bin: Clade-specific metabolism > Brassicaceae > glucosinolate biosynthesis > benzenic and indolic core structure
